EMBL GEMs Rhizobium favelukesii LPU83: NAD Metabolism
Organism: Rhizobium favelukesii LPU83
5 reactions and 3 genes.
The model file names no subsystems; reactions are grouped by the subsystem or pathway that their identifiers have in BiGG, VMH, KEGG or MetaCyc, so a group may be only a fragment of its pathway.

- ATP + Deamino-NAD+ + L-Glutamine + H2O → AMP + L-Glutamate + H+ + NAD+ + Diphosphate in the cytosol. Nicotinate-mononucleotide adenylyltransferase (EC 6.3.5.1), encoded by WP_024316060.1.
- H2O + NMN → Phosphate + N Ribosylnicotinamide C11H15N2O5 in the cytosol. Nicotinamide ribonucleotide phosphohydrolase (EC 3.1.3.5), encoded by WP_024316820.1.
- Phosphate + N Ribosylnicotinamide C11H15N2O5 ⇌ H+ + Nicotinamide + Alpha-D-Ribose 1-phosphate in the cytosol. Purine nucleoside phosphorylase (EC 2.4.2.1), encoded by WP_024313425.1.
- ATP + Nicotinate D-ribonucleoside → ADP + H+ + Nicotinate D-ribonucleotide in the cytosol. Nicotinate D-ribonucleotide synthase (ATP) (EC 2.7.1.173), encoded by WP_024316820.1.
- H2O + Nicotinate D-ribonucleotide → Phosphate + Nicotinate D-ribonucleoside in the cytosol. 5'-nucleotidase (EC 3.1.3.5), no gene assigned.